Propanoate degradation in Nocardioides zhouii

Class: Organic acid metabolism. Proteins placed by automatic annotation (unreviewed entries).

Member: aconitate hydratase (EC 4.2.1.3). Genes: acnA (EUA94_21460, A0A4Q2SIP2)
  citrate = D-threo-isocitrate [RHEA:10336]
Member: 3-isopropylmalate dehydratase (EC 4.2.1.33). Genes: leuC (EUA94_06650, A0A4Q2T7E3)
  (2R,3S)-3-isopropylmalate = (2S)-2-isopropylmalate [RHEA:32287]
